Organism: Helianthus annuus

Inferred computationally, by protein orthology, from the curated rice pathway; names of forms and residue numbers follow that pathway's proteins.

Steps:

Step 1: umbelliferone+dimethylallyl-PP->demethylsuberosin+diphosphate
umbelliferone + DMAPP → demethylsuberosin + PPi
Location: cytosol
Catalyst: Prenyltransferase, prenyltransferase activity (EC 2.5.1)
Where:
  DMAPP = prenyl diphosphate
  Prenyltransferase = any of Homologues of TRAF-type zinc finger family protein (LOC_OS12G08070.1), LOC110889957, LOC110885784
  Homologues of TRAF-type zinc finger family protein (LOC_OS12G08070.1) = any of LOC118483197, LOC110894069

Genes (4): LOC110885784, LOC110889957, LOC110894069, LOC118483197

Name of the pathway: Linear furanocoumarin biosynthesis
Plant Reactome R-HAN-1119353; GO: coumarin biosynthetic process (GO:0009805)

Parent pathway: Secondary metabolism